# Ribosome biogenesis in eukaryotes - Pseudoalteromonas phenolica
KEGG pathway pphe03008
Organism: Pseudoalteromonas phenolica (Prokaryotes > Bacteria > other Gammaproteobacteria > Pseudoalteromonas)
Projected from a reference pathway through KEGG orthologs, so not all of it need apply to this organism.
Class: Genetic Information Processing > Translation

## Genes
PP2015_1953: Ribonuclease 3 [K03685; EC 3.1.26.3]
PP2015_252: Oligoribonuclease [K13288; EC 3.1.-.-]
